MapMan bin: Photosynthesis > photorespiration > glycine decarboxylase complex > lipoamide-containing component H-protein
Species: Acer truncatum
Database: MapMan bin assignment (PLAZA 5.0)
Identifier: 1.3.4.4
Parent bin: Photosynthesis > photorespiration > glycine decarboxylase complex

Genes assigned to this bin (2):
- Atru.chr10.554
- Atru.chr6.1759
